Organism: Setaria viridis
Source: PlantRegMap
Method: promoter scan with the factor's binding motif, no further support

Genes with the motif in their promoter (263):
Sevir.6G025600, Sevir.4G300600, Sevir.2G219300, Sevir.9G011800, Sevir.6G046000, Sevir.3G219600, Sevir.2G161300, Sevir.8G239100, Sevir.7G138600, Sevir.9G147100, Sevir.6G225900, Sevir.4G099500, Sevir.3G145400, Sevir.5G208000, Sevir.7G229900, Sevir.2G456700, Sevir.3G260700, Sevir.7G267900, Sevir.J002500, Sevir.9G544000, Sevir.9G569600, Sevir.1G246700, Sevir.3G227600, Sevir.2G063900, Sevir.5G121100,
Sevir.1G029900, Sevir.1G012000, Sevir.9G561100, Sevir.9G259600, Sevir.2G374700, Sevir.2G310800, Sevir.8G092200, Sevir.9G163400, Sevir.6G072000, Sevir.8G116300, Sevir.2G088100, Sevir.4G062700, Sevir.8G085300, Sevir.9G451800, Sevir.5G274600, Sevir.9G531500, Sevir.2G448300, Sevir.9G375100, Sevir.2G385800, Sevir.1G201200, Sevir.4G031700, Sevir.1G359800, Sevir.9G176900, Sevir.6G226400, Sevir.3G084700,
Sevir.2G208500, Sevir.1G064800, Sevir.4G100600, Sevir.9G255200, Sevir.6G160500, Sevir.2G442000, Sevir.4G287300, Sevir.2G237200, Sevir.1G355700, Sevir.3G188500, Sevir.9G085300, Sevir.4G136500, Sevir.3G215300, Sevir.9G151400, Sevir.7G132700, Sevir.6G232100, Sevir.8G239300, Sevir.9G053800, Sevir.3G395700, Sevir.7G132200, Sevir.3G180400, Sevir.1G015400, Sevir.7G042800, Sevir.4G102400, Sevir.9G430000,
Sevir.8G128700, Sevir.5G415900, Sevir.2G456400, Sevir.4G062100, Sevir.1G167500, Sevir.9G151000, Sevir.2G335700, Sevir.1G119100, Sevir.4G163200, Sevir.6G124600, Sevir.8G158000, Sevir.5G328600, Sevir.2G373100, Sevir.9G415400, Sevir.8G236700, Sevir.9G516500, Sevir.5G375000, Sevir.1G201100, Sevir.6G011900, Sevir.1G290600, Sevir.2G448200, Sevir.8G196000, Sevir.1G386800, Sevir.6G063000, Sevir.5G206600,
Sevir.3G118700, Sevir.9G372700, Sevir.9G014300, Sevir.5G442600, Sevir.1G212900, Sevir.2G080200, Sevir.1G140100, Sevir.1G182300, Sevir.9G427400, Sevir.7G131600, Sevir.3G380200, Sevir.9G569300, Sevir.8G136000, Sevir.9G415500, Sevir.8G190000, Sevir.3G247300, Sevir.9G122600, Sevir.7G310900, Sevir.9G367100, Sevir.9G084700, Sevir.9G569400, Sevir.9G202100, Sevir.9G378900, Sevir.9G449300, Sevir.9G123600,
Sevir.3G347000, Sevir.3G321000, Sevir.9G035000, Sevir.8G004800, Sevir.3G418000, Sevir.4G032500, Sevir.2G010900, Sevir.2G418600, Sevir.9G558900, Sevir.2G374600, Sevir.8G218100, Sevir.2G275300, Sevir.2G409500, Sevir.4G300400, Sevir.2G098400, Sevir.9G031600, Sevir.1G105900, Sevir.6G102800, Sevir.3G038300, Sevir.5G464000, Sevir.4G185200, Sevir.2G393600, Sevir.5G311600, Sevir.5G248000, Sevir.6G033100,
Sevir.4G042500, Sevir.9G494800, Sevir.9G315900, Sevir.5G241800, Sevir.2G313900, Sevir.8G226900, Sevir.3G238200, Sevir.3G017100, Sevir.2G011700, Sevir.9G350900, Sevir.2G126700, Sevir.5G034100, Sevir.5G348700, Sevir.2G129500, Sevir.9G310800, Sevir.3G248000, Sevir.9G112400, Sevir.6G114300, Sevir.3G063500, Sevir.9G437300, Sevir.7G181900, Sevir.6G135900, Sevir.2G443100, Sevir.5G174400, Sevir.2G425900,
Sevir.2G427800, Sevir.3G355100, Sevir.4G298600, Sevir.3G318400, Sevir.3G340700, Sevir.7G037800, Sevir.9G266400, Sevir.2G111700, Sevir.7G249800, Sevir.6G206700, Sevir.5G015600, Sevir.2G369100, Sevir.5G032800, Sevir.9G558200, Sevir.2G027800, Sevir.9G176800, Sevir.1G094500, Sevir.5G467000, Sevir.3G262900, Sevir.9G345400, Sevir.7G283600, Sevir.7G270900, Sevir.2G185500, Sevir.4G093400, Sevir.8G119600,
Sevir.5G176900, Sevir.1G385800, Sevir.3G249200, Sevir.9G456500, Sevir.4G261100, Sevir.9G282500, Sevir.8G122200, Sevir.3G355000, Sevir.4G017000, Sevir.5G235300, Sevir.1G110900, Sevir.9G175600, Sevir.7G070800, Sevir.3G417000, Sevir.2G301600, Sevir.1G009900, Sevir.9G572000, Sevir.7G140900, Sevir.5G085000, Sevir.9G006200, Sevir.4G075000, Sevir.6G163900, Sevir.5G206700, Sevir.2G425800, Sevir.3G084100,
Sevir.9G098400, Sevir.6G025700, Sevir.5G466900, Sevir.7G125700, Sevir.7G072000, Sevir.9G198800, Sevir.2G185900, Sevir.5G469700, Sevir.9G173400, Sevir.2G127400, Sevir.5G196800, Sevir.7G115200, Sevir.8G169400, Sevir.9G467300, Sevir.5G305400, Sevir.5G346100, Sevir.6G207700, Sevir.1G160200, Sevir.2G297900, Sevir.9G238500, Sevir.3G211900, Sevir.3G309800, Sevir.4G129200, Sevir.3G073700, Sevir.4G024500,
Sevir.8G155400, Sevir.9G185500, Sevir.9G098500, Sevir.5G128500, Sevir.9G380900, Sevir.5G439100, Sevir.2G191700, Sevir.5G074200, Sevir.3G124100, Sevir.6G167400, Sevir.3G154500, Sevir.9G370900, Sevir.9G406700

Regulon: Sevir.4G059600 targets
